Molybdopterin biosynthesis in Actinoplanes lutulentus

Class: Cofactor biosynthesis. Proteins placed by automatic annotation (unreviewed entries).

Member: molybdopterin molybdotransferase (EC 2.10.1.1). Genes: B0I29_119156 (A0A327Z245), B0I29_110210 (A0A327Z9U5), B0I29_106279 (A0A327ZDF0)
  adenylyl-molybdopterin + molybdate = Mo-molybdopterin + AMP + H(+) [RHEA:35047]
Member: GTP 3',8-cyclase (EC 4.1.99.22). Genes: moaA (B0I29_110221, A0A327Z8Y9)
  GTP + AH2 + S-adenosyl-L-methionine = (8S)-3',8-cyclo-7,8-dihydroguanosine 5'-triphosphate + 5'-deoxyadenosine + L-methionine + A + H(+) [RHEA:49576]
Member: cyclic pyranopterin monophosphate synthase (EC 4.6.1.17). Genes: moaC (B0I29_110208, A0A327Z967)
  (8S)-3',8-cyclo-7,8-dihydroguanosine 5'-triphosphate = cyclic pyranopterin phosphate + diphosphate [RHEA:49580]
